IMP biosynthesis via de novo pathway in Allobosea psychrotolerans

Class: Purine metabolism. Proteins placed by automatic annotation (unreviewed entries).

Sub-pathway: IMP from 5-formamido-1-(5-phospho-D-ribosyl)imidazole-4-carboxamide
Step 1 of 1: IMP cyclohydrolase (EC 3.5.4.10); phosphoribosylaminoimidazolecarboxamide formyltransferase (EC 2.1.2.3). Genes: purH (CYD53_13036, A0A2S4LTH6)
  IMP + H2O = 5-formamido-1-(5-phospho-D-ribosyl)imidazole-4-carboxamide [RHEA:18445]
  (6R)-10-formyltetrahydrofolate + 5-amino-1-(5-phospho-beta-D-ribosyl)imidazole-4-carboxamide = 5-formamido-1-(5-phospho-D-ribosyl)imidazole-4-carboxamide + (6S)-5,6,7,8-tetrahydrofolate [RHEA:22192]

Sub-pathway: N(1)-(5-phospho-D-ribosyl)glycinamide from 5-phospho-alpha-D-ribose 1-diphosphate
Step 1 of 2: amidophosphoribosyltransferase (EC 2.4.2.14). Genes: purF (CYD53_102300, A0A2S4MKU7)
  5-phospho-beta-D-ribosylamine + L-glutamate + diphosphate = 5-phospho-alpha-D-ribose 1-diphosphate + L-glutamine + H2O [RHEA:14905]
Step 2 of 2: phosphoribosylamine--glycine ligase (EC 6.3.4.13). Genes: purD (CYD53_111113, A0A2S4M4J1)
  5-phospho-beta-D-ribosylamine + glycine + ATP = N(1)-(5-phospho-beta-D-ribosyl)glycinamide + ADP + phosphate + H(+) [RHEA:17453]

Sub-pathway: N(2)-formyl-N(1)-(5-phospho-D-ribosyl)glycinamide from N(1)-(5-phospho-D-ribosyl)glycinamide (10-formyl THF route)
Step 1 of 1: phosphoribosylglycinamide formyltransferase 1 (EC 2.1.2.2). Genes: purN (CYD53_11884, A0A2S4LYS6)
  N(1)-(5-phospho-beta-D-ribosyl)glycinamide + (6R)-10-formyltetrahydrofolate = N(2)-formyl-N(1)-(5-phospho-beta-D-ribosyl)glycinamide + (6S)-5,6,7,8-tetrahydrofolate + H(+) [RHEA:15053]

Sub-pathway: 5-amino-1-(5-phospho-D-ribosyl)imidazole from N(2)-formyl-N(1)-(5-phospho-D-ribosyl)glycinamide
Step 1 of 2: phosphoribosylformylglycinamidine synthase (EC 6.3.5.3). Genes: purS (CYD53_12857, A0A2S4LUA0), purL (CYD53_108158, A0A2S4M842)
  N(2)-formyl-N(1)-(5-phospho-beta-D-ribosyl)glycinamide + L-glutamine + ATP + H2O = 2-formamido-N(1)-(5-O-phospho-beta-D-ribosyl)acetamidine + L-glutamate + ADP + phosphate + H(+) [RHEA:17129]
Step 1 of 2: phosphoribosylformylglycinamidine synthase (EC 6.3.5.3); glutaminase (EC 3.5.1.2). Genes: purQ (CYD53_12855, A0A2S4LU96)
  N(2)-formyl-N(1)-(5-phospho-beta-D-ribosyl)glycinamide + L-glutamine + ATP + H2O = 2-formamido-N(1)-(5-O-phospho-beta-D-ribosyl)acetamidine + L-glutamate + ADP + phosphate + H(+) [RHEA:17129]
  L-glutamine + H2O = L-glutamate + NH4(+) [RHEA:15889]
Step 2 of 2: phosphoribosylformylglycinamidine cyclo-ligase (EC 6.3.3.1). Genes: purM (CYD53_11883, A0A2S4LZ15)
  2-formamido-N(1)-(5-O-phospho-beta-D-ribosyl)acetamidine + ATP = 5-amino-1-(5-phospho-beta-D-ribosyl)imidazole + ADP + phosphate + H(+) [RHEA:23032]

Sub-pathway: 5-amino-1-(5-phospho-D-ribosyl)imidazole-4-carboxylate from 5-amino-1-(5-phospho-D-ribosyl)imidazole (N5-CAIR route)
Step 1 of 2: 5-(carboxyamino)imidazole ribonucleotide synthase (EC 6.3.4.18). Genes: purK (CYD53_11060, A0A2S4M5H3)
  5-amino-1-(5-phospho-beta-D-ribosyl)imidazole + hydrogencarbonate + ATP = 5-carboxyamino-1-(5-phospho-D-ribosyl)imidazole + ADP + phosphate + 2 H(+) [RHEA:19317]
Step 2 of 2: 5-(carboxyamino)imidazole ribonucleotide mutase (EC 5.4.99.18). Genes: purE (CYD53_11059, A0A2S4M5G1)
  5-carboxyamino-1-(5-phospho-D-ribosyl)imidazole + H(+) = 5-amino-1-(5-phospho-D-ribosyl)imidazole-4-carboxylate [RHEA:13193]

Sub-pathway: 5-amino-1-(5-phospho-D-ribosyl)imidazole-4-carboxamide from 5-amino-1-(5-phospho-D-ribosyl)imidazole-4-carboxylate
Step 1 of 2: phosphoribosylaminoimidazolesuccinocarboxamide synthase (EC 6.3.2.6). Genes: purC (CYD53_12859, A0A2S4LU85), purC (CYD53_106295, A0A2S4MBJ0)
  5-amino-1-(5-phospho-D-ribosyl)imidazole-4-carboxylate + L-aspartate + ATP = (2S)-2-[5-amino-1-(5-phospho-beta-D-ribosyl)imidazole-4-carboxamido]succinate + ADP + phosphate + 2 H(+) [RHEA:22628]
Step 2 of 2: adenylosuccinate lyase (EC 4.3.2.2). Genes: CYD53_103105 (A0A2S4MGX6)
  N(6)-(1,2-dicarboxyethyl)-AMP = fumarate + AMP [RHEA:16853]
  (2S)-2-[5-amino-1-(5-phospho-beta-D-ribosyl)imidazole-4-carboxamido]succinate = 5-amino-1-(5-phospho-beta-D-ribosyl)imidazole-4-carboxamide + fumarate [RHEA:23920]

Sub-pathway: formate from 10-formyl-5,6,7,8-tetrahydrofolate
Step 1 of 1: formyltetrahydrofolate deformylase (EC 3.5.1.10). Genes: purU (CYD53_11954, A0A2S4LY33)
  (6R)-10-formyltetrahydrofolate + H2O = (6S)-5,6,7,8-tetrahydrofolate + formate + H(+) [RHEA:19833]
